Organism: Flavobacterium profundi. Proteins placed by automatic annotation (unreviewed entries).

Sub-pathway: L-homocysteine from S-adenosyl-L-homocysteine
Step 1 of 1: adenosylhomocysteinase (EC 3.13.2.1). Genes: ahcY (GOQ30_07145, A0A6I4IKM8)
  S-adenosyl-L-homocysteine + H2O = L-homocysteine + adenosine [RHEA:21708]

Pathway: L-homocysteine biosynthesis (amino-acid biosynthesis) in Flavobacterium profundi.
